Gut microbiome atlas model msp_1983: Exchange and demand reactions
Organism: unclassified Prevotella (metagenomic species pangenome msp_1983)
125 reactions.

Boundary reactions, boundary, both ways: Cl-; Cu2+; Mg; Ca2+; H2O; Fe2+; fe3; L-Alanine; L-Arginine; L-Asparagine; L-Aspartate; L-Cysteine; L-Glutamate; L-Glutamine; L-Histidine; L-Isoleucine; L-Leucine; L-Lysine; L-Methionine; L-Phenylalanine; L-Threonine; L-Tryptophan; L-Tyrosine; L-Valine; Glycine; L-Proline; Mn2+; Co2+; Folate; H+; Zn2+; L-Serine.

Boundary reactions, boundary, closed by default: Sulfate; NH3; Nitrite; O2; H2S; Amylotriose; BIOT; Cytidine; Cytosine; D-Alanine; Deoxyguanosine; Deoxyinosine; Deoxyuridine; D-Serine; Glycerol; GSH; Guanine; Homocysteine; L-Inositol; Ornithine; PPi; XAN; 5'-Deoxyadenosine; Calomide; Cbl; Citrate; Cys-Gly; Dulcose; Glycolaldehyde; Maltohexaose; Methanol; N-Acetyl-D-glucosamine; Putrescine; Spermidine; Thiamin; Oxidized glutathione; Adenine; Nicotinamide; D-Glutamate; N-Acetyl-D-mannosamine; Siroheme; Menaquinone 7; 2-Demethylmenaquinone 8; Menaquinone 8; Ubiquinone-8; ABEE; Nicotinamide ribonucleotide; 1,2-Diacyl-sn-glycerol dioctadecanoyl; L-Fucose; Arabinan; Amylose; Melitose; H2O2; Sulfite.

Boundary reactions, boundary, leaves the system: Biomass; Butyrate; D-Lactate; Formate; Propionate; CO2; Acetate; Succinate; Acetaldehyde; Choline; Acetoacetate; Fumarate; indol; Isovaleric acid.

Boundary reactions, boundary, enters the system: Phosphate; D-Glucose; Adenosine; AMP; Deoxyadenosine; Deoxycytidine; D-Ribose; Heme; HYXN; Inosine; LACT; L-Arabinose; Maltose; Niacin; Pyridoxal; Riboflavin; Sucrose; Thyminose; Uracil; Uridine; PAN; D-Fructose; L-Rhamnose; beta D-Galactose; Starch.